# Phytohormone action > gibberellin > perception and signal transduction > signal transducer (DELLA)

Organism: Digitaria exilis
Source: MapMan bin assignment (PLAZA 5.0)

Genes assigned to this bin (3):
- Dexi5A01G0021720
- Dexi9A01G0011770
- Dexi9B01G0016520

Identifier: 11.6.2.2
Parent bin: Phytohormone action > gibberellin > perception and signal transduction
